ADP-L-glycero-beta-D-manno-heptose biosynthesis in Hymenobacter polaris

Class: Nucleotide-sugar biosynthesis. Proteins placed by automatic annotation (unreviewed entries).

Sub-pathway: ADP-L-glycero-beta-D-manno-heptose from D-glycero-beta-D-manno-heptose 7-phosphate
Step 4 of 4: ADP-glyceromanno-heptose 6-epimerase (EC 5.1.3.20). Genes: rfaD (HHL22_16190, A0A7Y0FNB8)
  ADP-D-glycero-beta-D-manno-heptose = ADP-L-glycero-beta-D-manno-heptose [RHEA:17577]
